One subsystem of AGORA2 Pseudomonas fragi NBRC 3458, a genome-scale metabolic model of Pseudomonas fragi NBRC 3458, version 2.01: 3 reactions and 12 genes.
Reactions are grouped by the subsystem they have in other AGORA2 strains.

- 2 H+ + 2 superoxide => Hydrogen peroxide + O2 in the cytoplasm. Superoxide Dismutase (EC 1.15.1.1), encoded by PFR01S_RS11380 or PFR01S_RS22555.
- Hydrogen peroxide + Reduced thioredoxin => 2 H2O + Oxidized thioredoxin in the cytoplasm. hydrogen peroxide reductase (thioredoxin) (EC 1.11.1.7), encoded by PFR01S_RS06435 or PFR01S_RS20465 or PFR01S_RS17080 or PFR01S_RS08290 or PFR01S_RS01025.
- 2 Hydrogen peroxide => 2 H2O + O2 in the cytoplasm. Hydrogen-Peroxide:Hydrogen-Peroxide Oxidoreductase Ec:1.11.1.6, encoded by PFR01S_RS20825 or PFR01S_RS21275 or PFR01S_RS18545 or PFR01S_RS03725 or PFR01S_RS16585.

Subsystem: ROS detoxification